Nitrate reduction (assimilation) in Herbaspirillum seropedicae SmR1

Class: Nitrogen metabolism. Proteins placed by automatic annotation (unreviewed entries).

Other members. Genes: nirB (Hsero_2897, D8IZP9)
